# RNA processing > RNA modification > acetylation > tRNA/rRNA cytidine acetyltransferase

Organism: Citrus clementina
Source: MapMan bin assignment (PLAZA 5.0)

Genes assigned to this bin (1):
- LOC18037677 (RNA cytidine acetyltransferase 1)

Identifier: 16.5.9.1
Parent bin: RNA processing > RNA modification > acetylation
